Biosynthesis of various antibiotics - Aminobacter sp. MSH1
KEGG pathway amih00998
Organism: Aminobacter sp. MSH1 (Prokaryotes > Bacteria > Alphaproteobacteria > Aminobacter)
Derived from the reference map by orthology, which does not show that the pathway is active here.
Class: Metabolism > Biosynthesis of other secondary metabolites

Reactions:
- Anthraniloyl-CoA => 2-Methylquinolin-4-ol. Anthraniloyl-CoA + 2 Malonyl-CoA <=> 2-Methylquinolin-4-ol + 3 CO2 + 3 CoA (R12049, EC 2.3.1.-). Catalysed by acyl carrier protein: acpP (CO731_04207).
